Folate Metabolism in Photobacterium galatheae S2753
Subsystem of EMBL GEMs Photobacterium galatheae S2753, a genome-scale metabolic model of Photobacterium galatheae S2753. It holds 7 reactions and 5 genes.
The model file names no subsystems; reactions are grouped by the subsystem or pathway that their identifiers have in BiGG, VMH, KEGG or MetaCyc, so a group may be only a fragment of its pathway.

1. Alkaline phosphatase  Dihydroneopterin, EC 3.1.3.1
   2-Amino-4-hydroxy-6-(erythro-1,2,3-trihydroxypropyl)dihydropteridine triphosphate + 3 H2O → Dihydroneopterin + 2 H+ + 3 Phosphate  (cytosol)
   Genes: WP_036755799.1 or WP_036756122.1

2. Formate-tetrahydrofolate ligase, EC 6.3.4.3
   ATP + Formate + 5,6,7,8-Tetrahydrofolate → 10-Formyltetrahydrofolate + ADP + Phosphate  (cytosol)

3. Glycolaldehyde dehydrogenase, EC 1.2.1.21
   Glycolaldehyde + H2O + NAD+ → Glycolate + 2 H+ + NADH  (cytosol)

4. 5,10-methylenetetrahydrofolate reductase (NADH), EC 1.5.1.20
   2 H+ + 5,10-Methylenetetrahydrofolate + NADH → 5-Methyltetrahydrofolate + NAD+  (cytosol)
   Genes: WP_036754638.1

5. 5,10-methylenetetrahydrofolate reductase (NADH), EC 1.5.1.20
   H+ + 5,10-Methylenetetrahydrofolate + NADH → 5-Methyltetrahydrofolate + NAD+  (cytosol)
   Genes: WP_036754638.1

6. Aminomethyltransferase, EC 2.1.2.10
   5-Formyltetrahydrofolate + H+ → H2O + 5,10-Methenyltetrahydrofolate  (cytosol)
   Genes: WP_036749393.1

7. Tetrahydrofolate aminomethyltransferase, EC 2.1.2.10
   H2O + 5,10-Methenyltetrahydrofolate → 5-Formyltetrahydrofolate + H+  (cytosol)
   Genes: WP_036751582.1

Genes: WP_036755799.1, WP_036756122.1, WP_036749393.1, WP_036754638.1, WP_036751582.1